# Tuberous sclerosis complex

Organism: Mus musculus

## Subunits
Tuberin (Tsc2, UniProt Q9WUF6). In complex with TSC1, this tumor suppressor inhibits the nutrient-mediated or growth factor-stimulated phosphorylation of S6K1 and EIF4EBP1 by negatively regulating mTORC1 signaling (By similarity). Acts as a GTPase-activating protein (GAP) for the small GTPase RHEB, a direct activator of the protein kinase activity of mTORC1 (By similarity). May also play a role in microtubule-mediated protein transport (PubMed:16707451). Also stimulates the intrinsic GTPase activity of the Ras-related proteins RAP1A and RAB5 (By similarity).
Hamartin (Tsc1, UniProt Q924U7). In complex with TSC2, inhibits the nutrient-mediated or growth factor-stimulated phosphorylation of S6K1 and EIF4EBP1 by negatively regulating mTORC1 signaling (By similarity). Implicated as a tumor suppressor. Involved in microtubule-mediated protein transport, but this seems to be due to unregulated mTOR signaling (PubMed:16707451). Acts as a co-chaperone for HSP90AA1 facilitating HSP90AA1 chaperoning of protein clients such as kinases, TSC2 and glucocorticoid receptor NR3C1 (PubMed:29127155). Increases ATP binding to HSP90AA1 and inhibits HSP90AA1 ATPase activity (PubMed:29127155). Competes with the activating co-chaperone AHSA1 for binding to HSP90AA1, thereby providing a reciprocal regulatory mechanism for chaperoning of client proteins (By similarity). Recruits TSC2 to HSP90AA1 and stabilizes TSC2 by preventing the interaction between TSC2 and ubiquitin ligase HERC1 (By similarity).